Lipoprotein biosynthesis (diacylglyceryl transfer) in Roseateles oligotrophus

Class: Protein modification. Proteins placed by automatic annotation (unreviewed entries).

Member: phosphatidylglycerol--prolipoprotein diacylglyceryl transferase (EC 2.5.1.145). Genes: lgt (HNP55_000155, A0A840L080)
  L-cysteinyl-[prolipoprotein] + a 1,2-diacyl-sn-glycero-3-phospho-(1'-sn-glycerol) = an S-1,2-diacyl-sn-glyceryl-L-cysteinyl-[prolipoprotein] + sn-glycerol 1-phosphate + H(+) [RHEA:56712]
